MapMan bin: RNA biosynthesis > RNA polymerase I-dependent transcription > TFIf basal transcription factor heterodimer
Species: Triticum dicoccoides
Database: MapMan bin assignment (PLAZA 5.0)
Identifier: 15.2.5
Parent bin: RNA biosynthesis > RNA polymerase I-dependent transcription
Child terms with annotated genes: RNA biosynthesis > RNA polymerase I-dependent transcription > TFIf basal transcription factor heterodimer > small subunit (2); RNA biosynthesis > RNA polymerase I-dependent transcription > TFIf basal transcription factor heterodimer > large subunit (2)

RNA biosynthesis > RNA polymerase I-dependent transcription > TFIf basal transcription factor heterodimer > small subunit (2):
- LOC119267887 (mediator-associated protein 2-like)
- LOC119275750 (mediator-associated protein 2-like)

RNA biosynthesis > RNA polymerase I-dependent transcription > TFIf basal transcription factor heterodimer > large subunit (2):
- LOC119285882 (DNA-directed RNA polymerase I subunit rpa49-like)
- LOC119296000 (DNA-directed RNA polymerase I subunit rpa49-like)
